Photosynthesis > photophosphorylation > photosystem II > assembly > assembly factor (HCF243)
Capsicum annuum, MapMan bin assignment (PLAZA 5.0)

Identifier: 1.1.1.3.6
Parent bin: Photosynthesis > photophosphorylation > photosystem II > assembly

Genes assigned to this bin (2):
- CAN.G329.5
- CAN.G162.27
